Organism: Rattus norvegicus

Inferred computationally, by protein orthology, from the curated human pathway; names of forms and residue numbers follow that pathway's proteins.

Steps in order:

(1) Addition of the sixth mannose to the N-glycan precursor by ALG3
Reaction: glycan G00006 + DOLP-Man => glycan G10595 + DOLP
Location: lumenal side of endoplasmic reticulum membrane
Catalysed by: ALG3 [endoplasmic reticulum membrane], alpha-1,3-mannosyltransferase activity (EC 2.4.1)
Positive regulators: MPDU1 [endoplasmic reticulum membrane]
Where:
  glycan G00006 = (alpha-D-mannosyl)4-beta-D-mannosyldiacetylchitobiosyldiphosphodolichol
  DOLP-Man = dolichyl beta-D-mannosyl phosphate(1-)
  DOLP = dolichyl phosphate(2-)
Evidence (PubMed): 15840742, 12200473
Followed by: step 2

(2) Addition of the seventh mannose to the N-glycan precursor by ALG9
Reaction: glycan G10595 + DOLP-Man => DOLP + (GlcNAc)2 (Man)7 (PP-Dol)1
Location: lumenal side of endoplasmic reticulum membrane
Catalysed by: ALG9 [endoplasmic reticulum membrane], alpha-1,2-mannosyltransferase activity (EC 2.4.1)
Positive regulators: MPDU1 [endoplasmic reticulum membrane]
Where:
  (GlcNAc)2 (Man)7 (PP-Dol)1 = alpha-Man-(1->2)-alpha-Man-(1->2)-alpha-Man-(1->3)-[alpha-Man-(1->2)-alpha-Man-(1->3)-alpha-Man-(1->6)]-beta-Man-(1->4)-beta-GlcNAc-(1->4)-alpha-GlcNAc(PP-Dol)
Evidence (PubMed): 12030331, 15945070, 16859551, 15148656
Followed by: step 3

(3) Addition of the eighth mannose to the N-glycan precursor by ALG12
Reaction: DOLP-Man + (GlcNAc)2 (Man)7 (PP-Dol)1 => (GlcNAc)2 (Man)8 (PP-Dol)1 + DOLP
Location: lumenal side of endoplasmic reticulum membrane
Catalysed by: ALG12 [endoplasmic reticulum membrane], mannosyltransferase activity (EC 2.4.1)
Positive regulators: MPDU1 [endoplasmic reticulum membrane]
Where:
  (GlcNAc)2 (Man)8 (PP-Dol)1 = alpha-Man-(1->2)-alpha-Man-(1->2)-alpha-Man-(1->3)-[alpha-Man-(1->6)-[alpha-Man-(1->2)-alpha-Man-(1->3)]-alpha-Man-(1->6)]-beta-Man-(1->4)-beta-GlcNAc-(1->4)-alpha-GlcNAc(PP-Dol)
Evidence (PubMed): 11983712
Followed by: step 4

(4) Addition of the last mannose to the N-glycan precursor by ALG9
Reaction: (GlcNAc)2 (Man)8 (PP-Dol)1 + DOLP-Man => (GlcNAc)2 (Man)9 (PP-Dol)1 + DOLP
Location: lumenal side of endoplasmic reticulum membrane
Catalysed by: ALG9 [endoplasmic reticulum membrane], alpha-1,2-mannosyltransferase activity (EC 2.4.1)
Positive regulators: MPDU1 [endoplasmic reticulum membrane]
Where:
  (GlcNAc)2 (Man)9 (PP-Dol)1 = alpha-Man-(1->2)-alpha-Man-(1->2)-alpha-Man-(1->3)-[alpha-Man-(1->2)-alpha-Man-(1->3)-[alpha-Man-(1->2)-alpha-Man-(1->6)]-alpha-Man-(1->6)]-beta-Man-(1->4)-beta-GlcNAc-(1->4)-alpha-GlcNAc(PP-Dol)
Evidence (PubMed): 12030331, 15945070, 16859551, 15148656
Followed by: step 5

(5) Addition of the first glucose to the N-glycan precursor by ALG6
Reaction: (GlcNAc)2 (Man)9 (PP-Dol)1 + DbGP => DOLP + (Glc)1 (GlcNAc)2 (Man)9 (PP-Dol)1
Location: lumenal side of endoplasmic reticulum membrane
Catalysed by: ALG6 [endoplasmic reticulum membrane], dolichyl-phosphate-glucose-glycolipid alpha-glucosyltransferase activity (EC 2.4.1)
Where:
  DbGP = dolichyl beta-D-glucosyl phosphate(1-)
  (Glc)1 (GlcNAc)2 (Man)9 (PP-Dol)1 = alpha-Gal-(1->3)-alpha-Glc-(1->3)-alpha-Man-(1->2)-alpha-Man-(1->2)-alpha-Man-(1->3)-[alpha-Man-(1->2)-alpha-Man-(1->3)-[alpha-Man-(1->2)-alpha-Man-(1->6)]-alpha-Man-(1->6)]-beta-Man-(1->4)-beta-GlcNAc-(1->4)-alpha-GlcNAc(PP-Dol)
Evidence (PubMed): 16007612, 10359825
Followed by: step 10

(6) Addition of N-acetyl-D-glucosamine to Dolichyl phosphate
Reaction: DOLP [cytoplasmic side of endoplasmic reticulum membrane] + UDP-GlcNAc [cytosol] => UMP [cytosol] + GlcNAcDOLDP [cytoplasmic side of endoplasmic reticulum membrane]
Catalysed by: DPAGT1 [endoplasmic reticulum membrane], UDP-N-acetylglucosamine-dolichyl-phosphate N-acetylglucosaminephosphotransferase activity (EC 2.7.8.15)
Where:
  UDP-GlcNAc = UDP-N-acetyl-alpha-D-glucosamine(2-)
  UMP = uridine 5'-monophosphate(2-)
  GlcNAcDOLDP = N-acetyl-D-glucosaminyldiphosphodolichol
Evidence (PubMed): 12872255, 22742743, 9451016
Follows, from another pathway: DOLK phosphorylates DCHOL to DOLP; DOLPP1 dephosphorylates DOLDP to DOLP; GlcNAc1P is dephosphorylated to UDP-N-acetyl-glucosamine
Followed by: step 7

(7) ALG13:ALG14 transfers GlcNAc from UDP-GlcNAc to GlcNAcDOLP
Reaction: GlcNAcDOLDP [cytoplasmic side of endoplasmic reticulum membrane] + UDP-GlcNAc [cytosol] => N,N'-DCDOLDP [cytoplasmic side of endoplasmic reticulum membrane] + UDP [cytosol]
Catalysed by: ALG13:ALG14 [endoplasmic reticulum membrane], N-acetylglucosaminyldiphosphodolichol N-acetylglucosaminyltransferase activity (EC 2.4.1.141)
Where:
  N,N'-DCDOLDP = diacetylchitobiosyldiphosphodolichol
  ALG13:ALG14 = complex of ALG14, ALG13(1-1137)
Evidence (PubMed): 16100110
Followed by: step 8

(8) Addition of the first mannose to the N-glycan precursor by ALG1
Reaction: GDP-Man [cytosol] + N,N'-DCDOLDP [cytoplasmic side of endoplasmic reticulum membrane] => GDP [cytosol] + MDCDD [cytoplasmic side of endoplasmic reticulum membrane]
Catalysed by: ALG1 [endoplasmic reticulum membrane], chitobiosyldiphosphodolichol beta-mannosyltransferase activity (EC 2.4.1.142)
Where:
  GDP-Man = GDP-alpha-D-mannose(2-)
  MDCDD = beta-D-mannosyldiacetylchitobiosyldiphosphodolichol
Evidence (PubMed): 14973782, 14973778, 10704531, 14709599
Followed by: step 9

(9) Addition of a second mannose to the N-glycan precursor by ALG2
Reaction: GDP-Man [cytosol] + MDCDD [cytoplasmic side of endoplasmic reticulum membrane] => GDP [cytosol] + (GlcNAc)2 (Man)2 (PP-Dol)1 [cytoplasmic side of endoplasmic reticulum membrane]
Catalysed by: ALG2 [endoplasmic reticulum membrane], alpha-1,3-mannosyltransferase activity (EC 2.4.1)
Where:
  (GlcNAc)2 (Man)2 (PP-Dol)1 = alpha-D-Man-(1->6)-beta-D-Man-(1->4)-beta-D-GlcNAc-(1->4)-D-GlcNAc(PP-Dol)
Evidence (PubMed): 12684507

(10) Addition of a second glucose to the N-glycan precursor by ALG8
Reaction: (Glc)1 (GlcNAc)2 (Man)9 (PP-Dol)1 + DbGP => glycan G10599 + DOLP
Location: lumenal side of endoplasmic reticulum membrane
Catalysed by: ALG8 [endoplasmic reticulum membrane], dolichyl-phosphate-glucose-glycolipid alpha-glucosyltransferase activity (EC 2.4.1)
Evidence (PubMed): 16007612, 15235028

Genes (sub-pathways included) (75): A0A8I6AHG2, Alg1, Alg12, Alg13, Alg14, Alg2, Alg3, Alg6, Alg8, Alg9, Amdhd2, B1H249, Cmas, Ctsa, D4A746, Dhdds, Dhrsx, Dolk, Dolpp1, Dpagt1, Dpm1, Dpm2, Dpm3, Fcsk, Fpgt, Fuom, Gfpt1, Gfpt2, Gfus, Glb1, Gmds, Gmppa, Gne, M0R3S4, Mpdu1, Mpi, Mvd, Nagk, Nanp, Nans, Neu1, Neu2, Neu3, Neu4, Npl, Nudt14, Nus1, Pgm3, Pmm2, Q4QQS6, Q5RK25, Q6ZXC7, Renbp, Slc17a5, Slc35a1, Slc35c1, Srd5a3, St3gal1, St3gal2, St3gal3, St3gal4, St3gal5, St3gal6, St6gal1, St6gal2, St6galnac1, St6galnac2, St6galnac3, St6galnac5, St8sia1, St8sia2, St8sia3, St8sia4, St8sia5, Uap1

Pathway: Biosynthesis of the N-glycan precursor (dolichol lipid-linked oligosaccharide, LLO) and transfer to a nascent protein
Reactome R-RNO-446193; GO: dolichol-linked oligosaccharide biosynthetic process (GO:0006488)

Part of: Asparagine N-linked glycosylation
Contains the pathways:
- Synthesis of substrates in N-glycan biosythesis